One subsystem of EMBL GEMs Solemya elarraichensis gill symbiont, a genome-scale metabolic model of Solemya elarraichensis gill symbiont: 51 reactions and 2 genes.
The model file names no subsystems; reactions are grouped by the subsystem or pathway that their identifiers have in BiGG, VMH, KEGG or MetaCyc, so a group may be only a fragment of its pathway.

1. LalaDgluMdapDala (pentapeptide) transport via diffusion (extracellular to periplasm)
   L-alanine-D-glutamate-meso-2,6-diaminoheptanedioate-D-alanine [extracellular space] <-> L-alanine-D-glutamate-meso-2,6-diaminoheptanedioate-D-alanine [periplasm]

2. Acetate transport via diffusion (extracellular to periplasm)
   Acetate [extracellular space] <-> Acetate [periplasm]
   Genes: WP_078486117.1 or WP_078488023.1

3. D-alanyl-D-alanine (DalaDala) transport via diffusion (extracellular to periplasm)
   D-Alanyl-D-alanine [extracellular space] <-> D-Alanyl-D-alanine [periplasm]

4. L-arginine transport via diffusion (extracellular to periplasm)
   L-Arginine [extracellular space] <-> L-Arginine [periplasm]

5. L-aspartate transport via diffusion (extracellular to periplasm)
   L-Aspartate [extracellular space] <-> L-Aspartate [periplasm]

6. Butyrate transport via diffusion (extracellular to periplasm)
   Butyrate (n-C4:0) [extracellular space] <-> Butyrate (n-C4:0) [periplasm]
   Genes: WP_078486117.1 or WP_078488023.1

7. Calcium (Ca+2) transport via diffusion (extracellular to periplasm), EC 3.6.3.8
   Calcium [extracellular space] <-> Calcium [periplasm]
   Genes: WP_078486117.1 or WP_078488023.1

8. Chloride (Cl-1) transport via diffusion (extracellular to periplasm)
   Chloride [extracellular space] <-> Chloride [periplasm]
   Genes: WP_078486117.1 or WP_078488023.1

9. CO2 transport via diffusion (extracellular to periplasm)
   CO2 [extracellular space] <-> CO2 [periplasm]
   Genes: WP_078486117.1 or WP_078488023.1

10. Cobalt (Co+2) transport via diffusion (extracellular to periplasm)
   Co2+ [extracellular space] <-> Co2+ [periplasm]
   Genes: WP_078486117.1 or WP_078488023.1

11. Copper (Cu+2) transport via diffusion (extracellular to periplasm)
   Cu2+ [extracellular space] <-> Cu2+ [periplasm]
   Genes: WP_078486117.1 or WP_078488023.1

12. D-Alanine transport via diffusion (extracellular to periplasm)
   D-Alanine [extracellular space] <-> D-Alanine [periplasm]

13. Ethanol transport via diffusion (extracellular to periplasm)
   Ethanol [extracellular space] <-> Ethanol [periplasm]
   Genes: WP_078486117.1 or WP_078488023.1

14. Iron (II) transport via diffusion (extracellular to periplasm)
   Fe2+ [extracellular space] <-> Fe2+ [periplasm]
   Genes: WP_078486117.1 or WP_078488023.1

15. Iron (III) transport via diffusion (extracellular to periplasm)
   Fe3+ [extracellular space] <-> Fe3+ [periplasm]
   Genes: WP_078486117.1 or WP_078488023.1

16. Formate transport via diffusion (extracellular to periplasm)
   Formate [extracellular space] <-> Formate [periplasm]
   Genes: WP_078486117.1 or WP_078488023.1

17. Glycero-3-phosphoethanolamine transport via diffusion (extracellular to periplasm)
   Sn-Glycero-3-phosphoethanolamine [extracellular space] <-> Sn-Glycero-3-phosphoethanolamine [periplasm]

18. D-gluconate transport via diffusion (extracellular to periplasm)
   D-Gluconate [extracellular space] <-> D-Gluconate [periplasm]

19. Glucose transport via diffusion (extracellular to periplasm)
   D-Glucose [extracellular space] <-> D-Glucose [periplasm]

20. D-glucuronat transport via diffusion (extracellular to periplasm)
   D-Glucuronate [extracellular space] <-> D-Glucuronate [periplasm]
   Genes: WP_078486117.1 or WP_078488023.1

21. L-glutamate transport via diffusion (extracellular to periplasm)
   L-Glutamate [extracellular space] <-> L-Glutamate [periplasm]

22. Glycerol transport via diffusion (extracellular to periplasm)
   Glycerol [extracellular space] <-> Glycerol [periplasm]
   Genes: WP_078486117.1 or WP_078488023.1

23. Glycine transport via diffusion (extracellular to periplasm)
   Glycine [extracellular space] <-> Glycine [periplasm]

24. H2O transport via diffusion (extracellular to periplasm)
   H2O [extracellular space] <-> H2O [periplasm]
   Genes: WP_078486117.1 or WP_078488023.1 (can also be spontaneous)

25. H2s transport via diffusion (extracellular to periplasm)
   Hydrogen sulfide [extracellular space] <-> Hydrogen sulfide [periplasm]

26. Hydrogen transport via diffusion (extracellular to periplasm)
   H2 [extracellular space] <-> H2 [periplasm]
   Genes: WP_078486117.1 or WP_078488023.1

27. L-histidine transport via diffusion (extracellular to periplasm)
   L-Histidine [extracellular space] <-> L-Histidine [periplasm]

28. Proton transport via diffusion (extracellular to periplasm)
   H+ [extracellular space] <-> H+ [periplasm]
   Genes: WP_078486117.1 or WP_078488023.1

29. Hypoxanthine transport via diffusion (extracellular to periplasm)
   Hypoxanthine [extracellular space] <-> Hypoxanthine [periplasm]
   Genes: WP_078486117.1 or WP_078488023.1

30. L-isoleucine transport via diffusion (extracellular to periplasm)
   L-Isoleucine [extracellular space] <-> L-Isoleucine [periplasm]
   Genes: WP_078486117.1 or WP_078488023.1

31. Potassium transport via diffusion (extracellular to periplasm)
   Potassium [extracellular space] <-> Potassium [periplasm]
   Genes: WP_078486117.1 or WP_078488023.1

32. L-leucine transport via diffusion (extracellular to periplasm)
   L-Leucine [extracellular space] <-> L-Leucine [periplasm]
   Genes: WP_078486117.1 or WP_078488023.1

33. L-lysine transport via diffusion (extracellular to periplasm)
   L-Lysine [extracellular space] <-> L-Lysine [periplasm]
   Genes: WP_078486117.1 or WP_078488023.1

34. Methanol transport via diffusion (extracellular to periplasm)
   Methanol [extracellular space] <-> Methanol [periplasm]
   Genes: WP_078486117.1 or WP_078488023.1

35. L-methionine transport via diffusion (extracellular to periplasm)
   L-Methionine [extracellular space] <-> L-Methionine [periplasm]

36. Magnesium (Mg+2) transport via diffusion (extracellular to periplasm)
   Magnesium [extracellular space] <-> Magnesium [periplasm]
   Genes: WP_078486117.1 or WP_078488023.1

37. Manganese (Mn+2) transport via diffusion (extracellular to periplasm)
   Mn2+ [extracellular space] <-> Mn2+ [periplasm]
   Genes: WP_078486117.1 or WP_078488023.1

38. Molybdate transport via diffusion (extracellular to periplasm)
   Molybdate [extracellular space] <-> Molybdate [periplasm]
   Genes: WP_078486117.1 or WP_078488023.1

39. Sodium transport via diffusion (extracellular to periplasm)
   Sodium [extracellular space] <-> Sodium [periplasm]
   Genes: WP_078486117.1 or WP_078488023.1

40. Ammonia transport via diffusion (extracellular to periplasm)
   Ammonium [extracellular space] <-> Ammonium [periplasm]
   Genes: WP_078486117.1 or WP_078488023.1 (can also be spontaneous)

41. Nickel transport via diffusion (extracellular to periplasm)
   Nickel [extracellular space] <-> Nickel [periplasm]
   Genes: WP_078486117.1 or WP_078488023.1

42. Nitrite transport via diffusion (extracellular to periplasm)
   Nitrite [extracellular space] <-> Nitrite [periplasm]
   Genes: WP_078486117.1 or WP_078488023.1

43. Nitrate transport via diffusion (extracellular to periplasm)
   Nitrate [extracellular space] <-> Nitrate [periplasm]
   Genes: WP_078486117.1 or WP_078488023.1

44. Phosphate transport via diffusion (extracellular to periplasm)
   Phosphate [extracellular space] <-> Phosphate [periplasm]
   Genes: WP_078486117.1 or WP_078488023.1

45. Propionate transport via diffusion
   Propionate (n-C3:0) [extracellular space] <-> Propionate (n-C3:0) [periplasm]
   Genes: WP_078486117.1 or WP_078488023.1

46. Pyruvate transport via diffusion (extracellular to periplasm)
   Pyruvate [extracellular space] <-> Pyruvate [periplasm]
   Genes: WP_078486117.1 or WP_078488023.1

47. Sulfite transport via diffusion (extracellular to periplasm)
   Sulfite [extracellular space] <-> Sulfite [periplasm]
   Genes: WP_078486117.1 or WP_078488023.1

48. Sulfate transport via diffusion (extracellular to periplasm)
   Sulfate [extracellular space] <-> Sulfate [periplasm]
   Genes: WP_078486117.1 or WP_078488023.1

49. Thiosulfate transport via diffusion (extracellular to periplasm)
   Thiosulfate [extracellular space] <-> Thiosulfate [periplasm]
   Genes: WP_078486117.1 or WP_078488023.1

50. L-valine transport via diffusion (extracellular to periplasm)
   L-Valine [extracellular space] <-> L-Valine [periplasm]
   Genes: WP_078486117.1 or WP_078488023.1

51. Zinc (Zn+2) transport via diffusion (extracellular to periplasm)
   Zinc [extracellular space] <-> Zinc [periplasm]
   Genes: WP_078486117.1 or WP_078488023.1

Subsystem: Transport, Outer Membrane Porin